Pathway: Protein processing in endoplasmic reticulum - Aspergillus fumigatus
KEGG pathway afm04141
Organism: Aspergillus fumigatus (Eukaryotes > Fungi > Ascomycetes > Eurotiomycetes)
Derived from the reference map by orthology, which does not show that the pathway is active here.
Class: Genetic Information Processing > Folding, sorting and degradation

The endoplasmic reticulum (ER) is a subcellular organelle where proteins are folded with the help of lumenal chaperones. Newly synthesized peptides enter the ER via the sec61 pore and are glycosylated. Correctly folded proteins are packaged into transport vesicles that shuttle them to the Golgi complex. Misfolded proteins are retained within the ER lumen in complex with molecular chaperones. Proteins that are terminally misfolded bind to BiP and are directed toward degradation through the proteasome in a process called ER-associated degradation (ERAD). Accumulation of misfolded proteins in the ER causes ER stress and activates a signaling pathway called the unfolded protein response (UPR). In certain severe situations, however, the protective mechanisms activated by the UPR are not sufficient to restore normal ER function and cells die by apoptosis.

Interactions and regulation (reference wiring, genes placed by orthology)
Key: -> activation, -| inhibition, => induced expression, =| repressed expression, --- binding, -+- dissociation, ..> indirect effect, -/- lost interaction, ... state change.
AFUA_4G06090 [SEC13]/AFUA_2G12980 [SEC31] --- AFUA_1G03400 [SEC23]/AFUA_3G09700 [SEC24]/AFUA_6G12830 [SEC24]; AFUA_1G04940 [SAR1]
AFUA_8G05140 [ERO1LB] -> AFUA_2G06150 [PDIA1] group (AFUA_2G06150 [PDIA1], AFUA_1G05320 [PDIA6], AFUA_5G12260 [PDIA6], AFUA_2G10590 [EPS1])
AFUA_1G14780 [BCAP31] --- AFUA_5G08130 [SEC61A]/AFUA_1G04890 [SEC61B]/AFUA_3G06901 [SEC61G]
AFUA_4G06960 [UBXN1_4]/AFUA_5G03610 [NSFL1C] --- AFUA_2G17110 [VCP]
AFUA_1G02830 [NPLOC4] --- AFUA_2G17110 [VCP]; AFUA_1G02430 [UFD1]
AFUA_2G16620 [EIF2AK3] -> AFUA_3G13480 [EIF2S1] (phosphorylation)

Genes
AFUA_5G08130: protein transport protein Sec61 alpha subunit [K10956]
AFUA_1G04890: translocon protein Sec61beta [K09481]
AFUA_3G06901: protein translocation complex subunit Sss1 [K07342]
AFUA_2G12580: translocation protein Sec62 [K12275]
AFUA_1G14940: protein translocation complex componenet (Npl1), putative [K09540]
AFUA_2G05790: oligosaccharyl transferase subunit (alpha) [K12666]
AFUA_4G08660: oligosaccharyltransferase subunit ribophorin II, putative [K12667]
AFUA_1G03810: oligosaccharyl transferase subunit Dad1 [K12668]
AFUA_2G06280: oligosaccharyl transferase subunit (gamma) [K12669]
AFUA_5G08970: oligosaccharyl transferase subunit (beta) [K12670]
AFUA_8G04430: oligosaccharyl transferase subunit (Stt3) [K07151; EC 2.4.99.18]
AFUA_6G04210: mannosyl-oligosaccharide glucosidase [K01228; EC 3.2.1.106]
AFUA_1G15050: Hsp70 family chaperone Lhs1/Orp150 [K09486]
AFUA_2G04620: Hsp70 chaperone BiP/Kar2 [K09490; EC 5.6.1.10]
AFUA_3G05400: DnaJ and TPR domain protein [K09523]
AFUA_2G08300: DnaJ domain protein [K14002]
AFUA_5G03500: alpha glucosidase II, alpha subunit [K05546; EC 3.2.1.207]
AFUA_7G04110: protein kinase C substrate [K08288]
AFUA_4G12850: calnexin [K08054]
AFUA_1G14560: mannosidase MsdS [K01230; EC 3.2.1.113]
AFUA_4G10070: class I alpha-mannosidase [K01230; EC 3.2.1.113]
AFUA_6G12360: class I alpha-mannosidase 1A [K01230; EC 3.2.1.113]
AFUA_6G06790: mannosyl-oligosaccharide alpha-1,2-mannosidase [K23741; EC 3.2.1.209]
AFUA_2G12180: lectin family integral membrane protein [K10082]
AFUA_2G16800: lectin family integral membrane protein [K10080]
AFUA_1G04940: small monomeric GTPase SarA [K07953; EC 3.6.5.-]
AFUA_4G06090: nuclear pore complex subunit (SEC13) [K14004]
AFUA_2G12980: protein transport protein (SEC31) [K14005]
AFUA_1G03400: protein transport protein Sec23 [K14006]
AFUA_3G09700: Sec23/Sec24 family protein [K14007]
AFUA_6G12830: protein transport protein Sec24 [K14007]
AFUA_2G02360: UDP-glucose:glycoprotein glucosyltransferase [K11718; EC 2.4.1.-]
AFUA_2G06150: protein disulfide isomerase Pdi1 [K09580; EC 5.3.4.1]
AFUA_1G05320: disulfide isomerase [K09584; EC 5.3.4.1]
AFUA_5G12260: disulfide isomerase (TigA) [K09584; EC 5.3.4.1]
AFUA_2G10590: disulfide isomerase [K13996; EC 5.3.4.1]
AFUA_8G05140: oxidoreductin [K10976; EC 1.8.4.-]
AFUA_8G04530: misfolded glycoproteins degradation protein Yos9, putative [K10088]
AFUA_1G14780: BAP31 domain protein [K14009]
AFUA_6G04670: ER-associated proteolytic system protein Der1 [K13989]
AFUA_4G06960: UBX domain protein [K24348]
AFUA_5G03610: Cdc48-dependent protein degradation adaptor protein (Shp1) [K14012]
AFUA_2G17110: cell division control protein Cdc48 [K13525]
AFUA_1G02830: endoplasmic reticulum and nuclear membrane proteinc Npl4 [K14015]
AFUA_1G02430: ubiquitin fusion degradation protein Ufd1 [K14016]
AFUA_1G07440: molecular chaperone Hsp70 [K03283]
AFUA_8G03930: Hsp70 chaperone (HscA) [K03283]
AFUA_1G05040: protein mitochondrial targeting protein (Mas1), putative [K09503]
AFUA_2G16290: DnaJ domain protein (Mas5) [K09503]
AFUA_4G07330: ER associated DnaJ chaperone (Hlj1) [K09518]
AFUA_5G04170: molecular chaperone and allergen Mod-E/Hsp90/Hsp1 [K04079]
AFUA_6G04750: Hsp70 nucleotide exchange factor (Fes1) [K09562]
AFUA_5G10270: heat shock protein Hsp20/Hsp26 [K13993]
AFUA_3G05550: OTU-like cysteine protease [K13719; EC 3.1.2.-]
AFUA_5G08370: polyubiquitin binding protein (Doa1/Ufd3) [K14018]
AFUA_5G06040: UV excision repair protein (RadW) [K10839]
AFUA_6G13420: ubiquitin-like protein DskB [K04523]
AFUA_2G04000: peptidase (PNG1) [K01456; EC 3.5.1.52]
AFUA_4G07340: ubiquitin fusion degradation protein UfdB [K10597; EC 2.3.2.27]
AFUA_2G16620: protein kinase [K08860; EC 2.7.11.1]
AFUA_3G13480: translation initiation factor 2 alpha subunit [K03237]
AFUA_1G01720: protein kinase and ribonuclease Ire1 [K08852; EC 2.7.11.1, 3.1.26.-]
AFUA_2G08650: RING finger membrane protein [K10661; EC 2.3.2.27]
AFUA_2G16470: ubiquitin conjugating enzyme (UbcF) [K10578; EC 2.3.2.23]
AFUA_4G04612: ubiquitin-conjugating enzyme Ubc6 [K04554; EC 2.3.2.23]
AFUA_6G14130: ubiquitin conjugating enzyme [K10575; EC 2.3.2.23]
AFUA_5G04060: ubiquitin conjugating enzyme (UbcH) [K04555; EC 2.3.2.23]
AFUA_2G11100: AMFR protein [K14022]
AFUA_8G04840: RING finger protein [K10601; EC 2.3.2.27]
AFUA_1G14690: ubiquitin-protein ligase Sel1/Ubx2 [K14026]
AFUA_2G11040: U-box domain protein [K09561; EC 2.3.2.27]
AFUA_3G06030: ubiquitin conjugating enzyme (UbcD) [K06689; EC 2.3.2.23]
AFUA_5G05790: ubiquitin ligase subunit HrtA [K03868; EC 2.3.2.32]
AFUA_1G12960: SCF ubiquitin ligase complex subunit CulA [K03347]
AFUA_5G06060: sulfur metabolism regulator SkpA [K03094]
